CTP biosynthesis via de novo pathway in Araneus ventricosus

Class: Pyrimidine metabolism. Proteins placed by automatic annotation (unreviewed entries).

Sub-pathway: CTP from UDP
Step 2 of 2: CTP synthase (glutamine hydrolyzing) (EC 6.3.4.2). Genes: CTPS1_0 (AVEN_255537_1, A0A4Y2LGF6), CTPS1_1 (AVEN_255538_1, A0A4Y2LGZ1)
  UTP + L-glutamine + ATP + H2O = CTP + L-glutamate + ADP + phosphate + 2 H(+) [RHEA:26426]
